Organism: Acinetobacter halotolerans. Proteins placed by automatic annotation (unreviewed entries).

Sub-pathway: L-glutamate 5-semialdehyde from L-glutamate
Step 1 of 2: glutamate 5-kinase (EC 2.7.2.11). Genes: proB (EXE30_03120, A0A4Q6XD21)
  L-glutamate + ATP = L-glutamyl 5-phosphate + ADP [RHEA:14877]
Step 2 of 2: glutamate-5-semialdehyde dehydrogenase (EC 1.2.1.41). Genes: proA (EXE30_14505, A0A4Q6XDX3)
  L-glutamate 5-semialdehyde + phosphate + NADP(+) = L-glutamyl 5-phosphate + NADPH + H(+) [RHEA:19541]

Sub-pathway: L-proline from L-glutamate 5-semialdehyde
Step 1 of 1: pyrroline-5-carboxylate reductase (EC 1.5.1.2). Genes: proC (EXE30_13170, A0A4Q6XFI7)
  L-proline + NADP(+) = (S)-1-pyrroline-5-carboxylate + NADPH + 2 H(+) [RHEA:14109]
  L-proline + NAD(+) = (S)-1-pyrroline-5-carboxylate + NADH + 2 H(+) [RHEA:14105]

Pathway: L-proline biosynthesis (amino-acid biosynthesis) in Acinetobacter halotolerans.
